Organism: Oryza sativa Japonica Group
Source: MapMan bin assignment (MapMan store resource 541)

Genes assigned to this bin (1):
- LOC4326537 (photosystem II reaction center PSB28 protein, chloroplastic-like)

MapMan bin: Photosynthesis > photophosphorylation > photosystem II > assembly > regulatory protein (Psb28)
Identifier: 1.1.1.3.9
Parent bin: Photosynthesis > photophosphorylation > photosystem II > assembly
